Organism: Nocardia ignorata. Proteins placed by automatic annotation (unreviewed entries).

Sub-pathway: XMP from IMP
Step 1 of 1: IMP dehydrogenase (EC 1.1.1.205). Genes: guaB (DFR75_102590, A0A4R6PMX5)
  IMP + NAD(+) + H2O = XMP + NADH + H(+) [RHEA:11708]

Pathway: XMP biosynthesis via de novo pathway (purine metabolism) in Nocardia ignorata.
